L-serine biosynthesis in Marinobacter antarcticus

Class: Amino-acid biosynthesis. Proteins placed by automatic annotation (unreviewed entries).

Sub-pathway: L-serine from 3-phospho-D-glycerate
Step 1 of 3: phosphoglycerate dehydrogenase (EC 1.1.1.95); 2-oxoglutarate reductase (EC 1.1.1.399). Genes: SAMN05216369_1562 (A0A1M6RK92)
  (2R)-3-phosphoglycerate + NAD(+) = 3-phosphooxypyruvate + NADH + H(+) [RHEA:12641]
  (R)-2-hydroxyglutarate + NAD(+) = 2-oxoglutarate + NADH + H(+) [RHEA:49612]
Step 2 of 3: phosphoserine transaminase (EC 2.6.1.52). Genes: serC (SAMN05216369_2417, A0A1M6TU25)
  O-phospho-L-serine + 2-oxoglutarate = 3-phosphooxypyruvate + L-glutamate [RHEA:14329]
  4-(phosphooxy)-L-threonine + 2-oxoglutarate = (R)-3-hydroxy-2-oxo-4-phosphooxybutanoate + L-glutamate [RHEA:16573]
Step 3 of 3: phosphoserine phosphatase (EC 3.1.3.3). Genes: SAMN05216369_1589 (A0A1M6RM57)
  O-phospho-L-serine + H2O = L-serine + phosphate [RHEA:21208]
  O-phospho-D-serine + H2O = D-serine + phosphate [RHEA:24873]
